DTTP biosynthesis in Lingula anatina

Class: Pyrimidine metabolism. Proteins placed by automatic annotation (unreviewed entries).

Member: thymidylate synthase (EC 2.1.1.45). Genes: LOC106163878 (A0A1S3IGQ1), LOC106164939 (A0A1S3IK06)
  dUMP + (6R)-5,10-methylene-5,6,7,8-tetrahydrofolate = 7,8-dihydrofolate + dTMP [RHEA:12104]
